Thiamine metabolism in Aspergillus fumigatus
Subsystem of Fumigatus_GEM (panAsp-GEM), a genome-scale metabolic model of Aspergillus fumigatus. It holds 9 reactions and 11 genes.
The model file names no subsystems; reactions are grouped by the subsystem or pathway that their identifiers have in BiGG, VMH, KEGG or MetaCyc, so a group may be only a fragment of its pathway.

- Protein L-cysteine + NAD(+) + glycine → ADP-5-ethyl-4-methylthiazole-2-carboxylate + [Protein]-dehydroalanine + nicotinamide + 3 H2O in the cytoplasm. NAD+:glycine ADP-D-ribosyltransferase (dehydroalanine-producing) (EC 2.4.2.60), encoded by AFUA_6G08360. Rhea 55711; KEGG R10685.
- H2O + thiamin diphosphate → TMP + phosphate in the mitochondrion. Thiamin diphosphate phosphohydrolase (EC 3.6.1.15, 3.6.1.-), encoded by AFUA_5G05560. Rhea 28001; KEGG R00615; MetaNetX MNXR104756.
- TMP + H2O → thiamin + phosphate in the extracellular. thiamin monophosphate phosphohydrolase (EC 3.1.3.1, 3.1.3.2, 3.1.3.100), encoded by AFUA_1G03570 or AFUA_1G16480 or AFUA_4G03660 or AFUA_5G01330 or AFUA_6G11330 or AFUA_8G01910. Rhea 47951; KEGG R02135; MetaNetX MNXR104823.
- thiamin + ATP → AMP + thiamin diphosphate in the cytoplasm. ATP:thiamine diphosphotransferase (EC 2.7.6.2), encoded by AFUA_7G05410. Rhea 11579; KEGG R00619; MetaNetX MNXR104886.
- H2O + thiamin diphosphate → phosphate + TMP in the cytoplasm. Thiamin diphosphate phosphohydrolase (EC 3.6.1.15, 3.6.1.-), encoded by AFUA_5G05560. Rhea 28001; KEGG R00615; MetaNetX MNXR104756.
- thiamin + H2O → 4-amino-5-hydroxymethyl-2-methylpyrimidine + 5-(2-hydroxyethyl)-4-methylthiazole in the cytoplasm. Thiamin hydrolase (EC 3.5.99.2), encoded by AFUA_2G10740. Rhea 17512; KEGG R02133.
- 4-amino-5-hydroxymethyl-2-methylpyrimidine + ATP → 4-amino-2-methyl-5-phosphomethylpyrimidine + ADP in the cytoplasm. ATP:4-amino-5-hydroxymethyl-2-methylpyrimidine 5-phosphotransferase (EC 2.7.1.49), encoded by AFUA_2G10740. Rhea 23099; KEGG R03471.
- ATP + 4-amino-2-methyl-5-phosphomethylpyrimidine → 4-amino-2-methyl-5-diphosphomethylpyrimidine + ADP in the cytoplasm. ATP:4-amino-2-methyl-5-phosphomethylpyrimidine phosphotransferase (EC 2.7.4.7), encoded by AFUA_2G10740. Rhea 19896; KEGG R04509.
- [Enzyme]-cysteine + L-cysteine ⇌ [Enzyme]-S-sulfanylcysteine + L-alanine in the mitochondrion. L-cysteine:[enzyme]-cysteine sulfurtransferase (EC 2.8.1.7), encoded by AFUA_3G14240. Rhea 17460; KEGG R07460.

Genes: AFUA_6G08360, AFUA_5G05560, AFUA_2G10740, AFUA_1G03570, AFUA_1G16480, AFUA_4G03660, AFUA_5G01330, AFUA_6G11330, AFUA_8G01910, AFUA_7G05410, AFUA_3G14240